Organism: Morus notabilis
Source: PlantRegMap
Method: promoter motif matches that lie in conserved elements or pass the FunTFBS conservation filter

Targets with a functional binding site (FunTFBS) (9):
hypothetical, L484_004534, L484_005422, L484_007382, L484_007667, L484_009454, L484_015555, L484_024996, L484_028087

Targets with a motif in a conserved element (25):
L484_016095 L484_010333 L484_018033 L484_003744 L484_015467 L484_017878 L484_006755 L484_003769 L484_018034 L484_018820 L484_021011 L484_026979 L484_010598 L484_021887 L484_000896 L484_012394 L484_025077 L484_005263 L484_021698 L484_023770 L484_023573 L484_028006 L484_003745 L484_024422 L484_022896

Regulon: L484_015668 targets
